Lipopolysaccharide biosynthesis - Undibacterium sp. KW1
KEGG pathway und00540
Organism: Undibacterium sp. KW1 (Prokaryotes > Bacteria > Betaproteobacteria > Undibacterium)
Genes are placed on KEGG's reference pathway by orthology. The organism may not use every step.
Only part of this genome's gene assignments is listed here.
Class: Metabolism > Glycan biosynthesis and metabolism

[KDO2-lipid A biosynthesis, Raetz pathway, LpxL-LpxM type (module M00060, partly present)]
(1) UDP-N-acetyl-alpha-D-glucosamine => UDP-3-O-(3-hydroxytetradecanoyl)-N-acetylglucosamine. (3R)-3-Hydroxytetradecanoyl-[acyl-carrier protein] + UDP-N-acetyl-alpha-D-glucosamine <=> Acyl-carrier protein + UDP-3-O-(3-hydroxytetradecanoyl)-N-acetylglucosamine (R04567, EC 2.3.1.129). Catalysed by UDP-N-acetylglucosamine acyltransferase: lpxA (UNDKW_2514).
(2) UDP-3-O-(3-hydroxytetradecanoyl)-N-acetylglucosamine => UDP-3-O-(3-hydroxytetradecanoyl)-D-glucosamine. UDP-3-O-(3-hydroxytetradecanoyl)-N-acetylglucosamine + H2O <=> UDP-3-O-(3-hydroxytetradecanoyl)-D-glucosamine + Acetate (R04587, EC 3.5.1.108). Catalysed by UDP-3-O-[3-hydroxymyristoyl] N-acetylglucosamine deacetylase: lpxC (UNDKW_0817).
(3) UDP-3-O-(3-hydroxytetradecanoyl)-D-glucosamine => UDP-2,3-bis(3-hydroxytetradecanoyl)glucosamine. UDP-3-O-(3-hydroxytetradecanoyl)-D-glucosamine + (3R)-3-Hydroxytetradecanoyl-[acyl-carrier protein] <=> UDP-2,3-bis(3-hydroxytetradecanoyl)glucosamine + Acyl-carrier protein (R04550, EC 2.3.1.191). Catalysed by UDP-3-O-[3-hydroxymyristoyl] glucosamine N-acyltransferase: lpxD (UNDKW_2512).
(4) UDP-2,3-bis(3-hydroxytetradecanoyl)glucosamine => Lipid X. UDP-2,3-bis(3-hydroxytetradecanoyl)glucosamine + H2O <=> UMP + Lipid X (R04549, EC 3.6.1.54). Catalysed by UDP-2,3-diacylglucosamine hydrolase: lpxH (UNDKW_2779).
(5) UDP-2,3-bis(3-hydroxytetradecanoyl)glucosamine + Lipid X => Lipid A disaccharide. UDP-2,3-bis(3-hydroxytetradecanoyl)glucosamine + Lipid X <=> UDP + Lipid A disaccharide (R04606, EC 2.4.1.182). Catalysed by lipid-A-disaccharide synthase: lpxB (UNDKW_2515).
(6) Lipid A disaccharide => 2,3,2'3'-Tetrakis(3-hydroxytetradecanoyl)-D-glucosaminyl-1,6-beta-D-glucosamine 1,4'-bisphosphate. ATP + Lipid A disaccharide <=> ADP + 2,3,2'3'-Tetrakis(3-hydroxytetradecanoyl)-D-glucosaminyl-1,6-beta-D-glucosamine 1,4'-bisphosphate (R04657, EC 2.7.1.130). Catalysed by tetraacyldisaccharide 4'-kinase: lpxK (UNDKW_1546).
(7) 2,3,2'3'-Tetrakis(3-hydroxytetradecanoyl)-D-glucosaminyl-1,6-beta-D-glucosamine 1,4'-bisphosphate => 3-Deoxy-D-manno-octulosonyl-lipid IV(A). 2,3,2'3'-Tetrakis(3-hydroxytetradecanoyl)-D-glucosaminyl-1,6-beta-D-glucosamine 1,4'-bisphosphate + CMP-3-deoxy-D-manno-octulosonate <=> 3-Deoxy-D-manno-octulosonyl-lipid IV(A) + CMP (R04658, EC 2.4.99.12). Catalysed by 3-deoxy-D-manno-octulosonic-acid transferase: kdtA (UNDKW_4631).
(8) 3-Deoxy-D-manno-octulosonyl-lipid IV(A) => KDO2-lipid IVA. 3-Deoxy-D-manno-octulosonyl-lipid IV(A) + CMP-3-deoxy-D-manno-octulosonate <=> KDO2-lipid IVA + CMP (R05074, EC 2.4.99.13). Catalysed by 3-deoxy-D-manno-octulosonic-acid transferase: kdtA.
(9) KDO2-lipid IVA => Lauroyl-KDO2-lipid IV(A). Dodecanoyl-[acyl-carrier protein] + KDO2-lipid IVA <=> Lauroyl-KDO2-lipid IV(A) + Acyl-carrier protein (R05146, EC 2.3.1.241). Catalysed by Kdo2-lipid IVA lauroyltransferase/acyltransferase: UNDKW_4725, UNDKW_4726.
(10) Lauroyl-KDO2-lipid IV(A) => KDO2-lipid A. Reaction R05075.

[Further reactions]
* Octadecanoyl-[acyl-carrier protein] + H. pylori KDO2-lipid IVA <=> Stearoyl-KDO2-lipid IVA + Acyl-carrier protein (R12193, EC 2.3.1.-). Catalysed by Kdo2-lipid IVA lauroyltransferase/acyltransferase: UNDKW_4725, UNDKW_4726.
* 3-Deoxy-D-manno-octulosonyl-lipid IV(A) + CMP-3-deoxy-D-manno-octulosonate <=> Di[3-deoxy-D-manno-octulosonyl]-lipid IV(A) + CMP (R06285, EC 2.4.99.13). Catalysed by 3-deoxy-D-manno-octulosonic-acid transferase: kdtA.

[Other genes on the map]
* waaC1 (UNDKW_4623): LPS heptosyltransferase-1 [K02841; EC 2.4.99.23]
* waaF (UNDKW_3279): ADP-heptose-LPS heptosyltransferase II [K02843; EC 2.4.99.24]
